Target: Irf3
Organism: Mus musculus (translated from human by orthology)
Evidence: text mining, prediction, high-throughput screens or automatic expansion of pathway diagrams; not curated as such by hand
Identifier: P70671
Protein name: Interferon regulatory factor 3

Text-mined or predicted regulation:
- Cdc37 (Hsp90 co-chaperone Cdc37) acts on Irf3 [REACH; PMID 23263557]
- Cgas (Cyclic GMP-AMP synthase) acts on Irf3 [REACH; PMID 33476576]
- Fbxo21 (F-box only protein 21) acts on Irf3 [REACH; PMID 27063938]
- Parp9 (Protein mono-ADP-ribosyltransferase PARP9) acts on Irf3 [REACH; PMID 33976210]
- Prkcb (Protein kinase C beta type) acts on Irf3 [NetworKIN; PMID 17570479]
- Prkra (Interferon-inducible double-stranded RNA-dependent protein kinase activator A) acts on Irf3 [REACH; PMID 23870315]
- Pus3 (tRNA pseudouridine(38/39) synthase) acts on Irf3 [REACH; PMID 31572398]
- Snrnp200 (U5 small nuclear ribonucleoprotein 200 kDa helicase) acts on Irf3 [REACH; PMID 27454487]
- Tlr4 (Toll-like receptor 4) acts on Irf3 [Sparser; PMID 28159912]
- Zbtb12 acts on Irf3 [Sparser; PMID 26646986]
- Signalling regulators without a cited paper, each acts on Irf3: Nf2 [REACH]
- Irf3 (Interferon regulatory factor 3) induces transcription of Irf3 [ExTRI; PMID 17215286, 21225257, 22464952, 23671700, 24535579]
- E2f4 (Transcription factor E2F4) regulates transcription of Irf3 [HTRIdb, ReMap, DoRothEA confidence D; PMID 17531812]
- Irf7 (Interferon regulatory factor 7) induces transcription of Irf3 [GEREDB; PMID 15367631]
- Transcription factors without a cited paper, each regulates transcription of Irf3: Elk1, Irf2, Six5 [ReMap, DoRothEA confidence D]; Elk4, Srf [ENCODE-proximal, ReMap, DoRothEA confidence D]; Ets1, Foxp1, Stat1, Tfap2c [PAZAR, DoRothEA confidence D]; Hoxa1, Nfic [RegNetwork, TRED, DoRothEA confidence D]; Usf1 [ARACNe-GTEx, RegNetwork, TRED, DoRothEA confidence D]
- Phosphorylation at Ser123 by Cdk4 [PhosphoNetworks]; Cdk5 [PhosphoNetworks]; Stk40 [PhosphoNetworks]
- Phosphorylation at Ser171 by Cdk4 [PhosphoNetworks]; Cdk5 [PhosphoNetworks]; Stk40 [PhosphoNetworks]; Nf2 [REACH]
- Phosphorylation at Ser378 by Parp9 [REACH; PMID 33976210]
- Phosphorylation at Ser379 by Rigi [REACH; PMID 26811330]; Snrnp200 [REACH; PMID 27454487]; Irf7 [REACH; PMID 27548204]; Cgas [REACH; PMID 33476576]; Zbtb12 [Sparser; PMID 26646986]
- Phosphorylation at Ser388 by Rigi [REACH, Sparser; PMID 26811330, 28346439]; Fbxo21 [REACH; PMID 27063938]; Ifnb1 [REACH; PMID 22750291]; Mavs [REACH; PMID 22750291]; Tlr3 [REACH, Sparser; PMID 28159912]; Prkra [REACH; PMID 23870315]; Isg15 [REACH; PMID 20035788]; Cdc37 [REACH; PMID 23263557]; Tlr4 [Sparser; PMID 28159912]; Ticam1 [Sparser; PMID 29786074]; Ticam2 [Sparser; PMID 29786074]; Sting1 [Sparser; PMID 31980485]
- Phosphorylation at Thr396 by Prkcb [KEA; PMID 17570479]